One subsystem of EMBL GEMs Methylovulum psychrotolerans HV10 M2, a genome-scale metabolic model of Methylovulum psychrotolerans HV10 M2: 3 reactions.
The model file names no subsystems; reactions are grouped by the subsystem or pathway that their identifiers have in BiGG, VMH, KEGG or MetaCyc, so a group may be only a fragment of its pathway.

reaction | equation | compartment | EC | gene rule | PMID
Galactose 1 phosphate uridylyltransferase | Alpha-D-Galactose 1-phosphate + H+ + UTP ⇌ Diphosphate + UDPgalactose | cytosol | 2.7.7.64 | - | -
Beta-glucuronidase (tryptophanyl) | H2O + Tryptophanyl-beta-D-glucuronide → D-Glucuronate + H+ + L-Tryptophan | cytosol | - | - | -
Glucuronosyltransferase (tryptophanyl) | L-Tryptophan + UDP-D-glucuronate ⇌ UDP + Tryptophanyl-beta-D-glucuronide | cytosol | - | - | -

Subsystem: Galactose metabolism